Organism: Coffea canephora
Source: MapMan bin assignment (PLAZA 5.0)

ATG8-binding cargo receptor activities (8):
Cc01_g02410, Cc02_g14720, Cc02_g38170, Cc04_g11550, Cc05_g08130, Cc05_g11360, Cc08_g14060, Cc11_g03300

ATG8/12-activating E1 (1):
Cc11_g13830

ATG12-ATG5-ATG16 conjugation system (5):
Cc00_g21000 Cc01_g15870 Cc04_g10810 Cc04_g10820 Cc07_g12790

ATG8-phosphatidylethanolamine conjugation system (6):
Cc01_g21890, Cc02_g04470, Cc05_g04390, Cc05_g13910, Cc08_g12690, Cc09_g01620

Membrane shuttling (10):
Cc00_g10480, Cc00_g23640, Cc01_g20570, Cc02_g05060, Cc02_g06010, Cc02_g18700, Cc02_g32430, Cc05_g13210, Cc06_g14300, Cc11_g02590

MapMan bin: Protein homeostasis > autophagy > phagophore expansion
Identifier: 19.3.3
Parent bin: Protein homeostasis > autophagy
Child terms with annotated genes: Protein homeostasis > autophagy > phagophore expansion > ATG8-binding cargo receptor activities (8); Protein homeostasis > autophagy > phagophore expansion > ATG8/12-activating E1 protein (ATG7) (1); Protein homeostasis > autophagy > phagophore expansion > ATG12-ATG5-ATG16 conjugation system (5); Protein homeostasis > autophagy > phagophore expansion > ATG8-phosphatidylethanolamine conjugation system (6); Protein homeostasis > autophagy > phagophore expansion > membrane shuttling (10)
